Target: Eif4ebp1
Organism: Mus musculus (translated from human by orthology)
Evidence: text mining, prediction, high-throughput screens or automatic expansion of pathway diagrams; not curated as such by hand
Identifier: Q60876
Protein name: Eukaryotic translation initiation factor 4E-binding protein 1

Text-mined or predicted regulation:
Ins1 (Insulin-1) acts on Eif4ebp1 [REACH, Sparser; PMID 11146653, 20736160, 24316235, 25486193, 26901143, 8674124]
Ins2 (Insulin-2) acts on Eif4ebp1 [REACH, Sparser; PMID 11146653, 20736160, 24316235, 25486193, 26901143, 8674124]
Deptor (DEP domain-containing mTOR-interacting protein) acts on Eif4ebp1 [REACH; PMID 26608079, 28374905]
Akt1s1 (Proline-rich AKT1 substrate 1) acts on Eif4ebp1 [REACH; PMID 29611762]
Cdk12 (Cyclin-dependent kinase 12) acts on Eif4ebp1 [Sparser; PMID 33191406]
Depdc5 (GATOR1 complex protein DEPDC5) acts on Eif4ebp1 [REACH; PMID 32781001]
Egf (Pro-epidermal growth factor) acts on Eif4ebp1 [BEL-Large-Corpus; PMID 17081983]
Ghrl (Appetite-regulating hormone) acts on Eif4ebp1 [Sparser; PMID 28675664]
Gspt2 (Eukaryotic peptide chain release factor GTP-binding subunit ERF3B) acts on Eif4ebp1 [RLIMS-P; PMID 24466059]
Igf1 (Insulin-like growth factor 1) acts on Eif4ebp1 [REACH; PMID 28178522]
Lrpap1 (Alpha-2-macroglobulin receptor-associated protein) acts on Eif4ebp1 [REACH; PMID 19800362]
Pik3ca (Phosphatidylinositol 4,5-bisphosphate 3-kinase catalytic subunit alpha isoform) acts on Eif4ebp1 [REACH; PMID 33606974]
Pik3cb (Phosphatidylinositol 4,5-bisphosphate 3-kinase catalytic subunit beta isoform) acts on Eif4ebp1 [REACH; PMID 33606974]
Pikfyve acts on Eif4ebp1 [REACH; PMID 35275098]
Pim1 (Serine/threonine-protein kinase pim-1) acts on Eif4ebp1 [REACH; PMID 29507660]
Plk1 (Serine/threonine-protein kinase PLK1) acts on Eif4ebp1 [Sparser; PMID 29411912]
Prkdc (DNA-dependent protein kinase catalytic subunit) acts on Eif4ebp1 [NetworKIN; PMID 17570479]
Slc1a1 (Excitatory amino acid transporter 3) acts on Eif4ebp1 [REACH; PMID 27231847]
St8sia4 (CMP-N-acetylneuraminate-poly-alpha-2,8-sialyltransferase) acts on Eif4ebp1 [REACH; PMID 12459169]
Tp53 (Cellular tumor antigen p53) acts on Eif4ebp1 [REACH; PMID 33038921]
Tsc1 (Hamartin) acts on Eif4ebp1 [REACH; PMID 35275098]
Myc (Myc proto-oncogene protein) represses transcription of Eif4ebp1 [ExTRI, GEREDB; PMID 19773438]
Transcription factors without a cited paper, each regulates transcription of Eif4ebp1: Atf4, Tgif2 [ReMap, DoRothEA confidence D]; Cebpa [ARACNe-GTEx, PAZAR, DoRothEA confidence D]; Ctcf, E2f1, E2f4, Fos, Foxa1, Gata2, Hnf4a, Mitf, Tfap2c [PAZAR, DoRothEA confidence D]
Phosphorylation at Ser6 by Mtor [REACH; PMID 23360111, 26566757, 30200803, 34336098]; Depdc5 [REACH; PMID 32781001]; Pikfyve [REACH; PMID 35275098]; Tsc1 [REACH; PMID 35275098]; Pik3ca [REACH; PMID 33606974]; Pik3cb [REACH; PMID 33606974]
Phosphorylation at Ser12 by Atm [BEL-Large-Corpus; PMID 10713094]
Phosphorylation at Thr35 by Cdk1 [KEA; PMID 17570479]; Ins1 [REACH; PMID 20736160]; Ins2 [REACH; PMID 20736160]
Phosphorylation at Thr36 by Cdk1 [REACH; PMID 27402756, 30931929]; Rps6ka4 [NCI-PID; PMID 11777913]; Eif4ebp1 [REACH; PMID 26572924]; Lrpap1 [REACH; PMID 19800362]; St8sia4 [REACH; PMID 12459169]
Phosphorylation at Thr44 by Cdk1 [KEA; PMID 17570479]
Phosphorylation at Thr45 by Cdk1 [REACH; PMID 30931929]; Rps6ka4 [NCI-PID; PMID 11777913]; Eif4ebp1 [REACH; PMID 26572924]; Lrrk2 [RLIMS-P; PMID 23082216]; Lrpap1 [REACH; PMID 19800362]; St8sia4 [REACH; PMID 12459169]
Phosphorylation at Ser64 by Pim2 [REACH; PMID 20696142, 21415215, 22506047, 26901143]; Cdk1 [REACH, Sparser; PMID 29411912, 30931929]; Eif4ebp1 [REACH; PMID 21723507, 26434594]; Lrrk2 [REACH, Sparser; PMID 23082216, 30740222]; Ins1 [REACH, Sparser; PMID 24316235, 8674124]; Ins2 [REACH, Sparser; PMID 24316235, 8674124]; Rps6ka4 [NCI-PID; PMID 11777913]; Cdk12 [Sparser; PMID 33191406]; Egf [BEL-Large-Corpus; PMID 17081983]; Pim1 [REACH; PMID 29507660]; Igf1 [REACH; PMID 28178522]; Gspt2 [RLIMS-P; PMID 24466059]
Phosphorylation at Thr69 by Lrrk2 [REACH, Sparser; PMID 26901143, 30740222]; Akt1 [REACH; PMID 26608656]; Rps6ka4 [NCI-PID; PMID 11777913]; Eif4ebp1 [REACH; PMID 28675664]; Slc1a1 [REACH; PMID 27231847]; Rps6kb1 [REACH; PMID 24650799]; Tp53 [REACH; PMID 33038921]; Tsc2 [REACH; PMID 29611762]; Ghrl [Sparser; PMID 28675664]; Cdk12 [Sparser; PMID 33191406]; Ins1 [REACH; PMID 20736160]; Ins2 [REACH; PMID 20736160]
Phosphorylation at Ser82 by Egf [BEL-Large-Corpus; PMID 17081983]
Phosphorylation at Thr84 by Egf [BEL-Large-Corpus; PMID 17081983]
Phosphorylation at Ser100 by Egf [BEL-Large-Corpus; PMID 17081983]
Phosphorylation at Ser111 by Ins1 [REACH, Sparser; PMID 11146653, 25486193, 26901143]; Ins2 [REACH, Sparser; PMID 11146653, 25486193, 26901143]; Lrrk2 [REACH; PMID 26901143]; Plk1 [Sparser; PMID 29411912]